Organism: Ceratophyllum demersum
Source: MapMan bin assignment (PLAZA 5.0)

Genes assigned to this bin (3):
- CDE05G1572
- CDE09G1209
- CDE05G1019

MapMan bin: Cellular respiration > glycolysis > cytosolic glycolysis > phosphofructokinase activities > ATP-dependent phosphofructokinase
Identifier: 2.1.1.1.1
Parent bin: Cellular respiration > glycolysis > cytosolic glycolysis > phosphofructokinase activities
